Reactions with no subsystem in Formosa algae KMM 3553
Subsystem of EMBL GEMs Formosa algae KMM 3553, a genome-scale metabolic model of Formosa algae KMM 3553. It holds 21 reactions and 16 genes.

1. Alcohol dehydrogenase (propanol), EC 1.1.1.202
   Nicotinamide adenine dinucleotide + 1-Propanol <=> H+ + Nicotinamide adenine dinucleotide - reduced + Propanal  (cytosol)
   Genes: WP_057781428.1 or WP_083495659.1

2. 4 carboxymuconolactone decarboxylase, EC 4.1.1.44
   4-Carboxymuconolactone => CO2 + H+ + 5-Oxo-4,5-dihydrofuran-2-acetate  (cytosol)
   Genes: WP_057783295.1

3. CYSS2, EC 2.5.1.47
   O-Acetyl-L-serine + Thiosulfate => Acetate + S-Sulfo-L-cysteine  (cytosol)
   Genes: WP_083495629.1

4. Cysteine transaminase irreversible, EC 2.6.1.3
   L-Glutamate + Mercaptopyruvate => 2-Oxoglutarate + L-Cysteine  (cytosol)

5. Biomass reaction
   0.000215957 10-Formyltetrahydrofolate + 0.497466 L-Alanine + 0.000215957 S-Adenosyl-L-methionine + 0.286451 L-Arginine + 0.233442 L-Asparagine + 0.233442 L-Aspartate + 52.4155 ATP + 0.00504062 Calcium + 0.00504062 Chloride + 0.000557809 Coenzyme A + 9.68419e-05 Co2+ + 0.129292 CTP + 0.000686609 Cu2+ + 0.0886878 L-Cysteine + 0.0253397 DATP + 0.0261638 DCTP + 0.0261638 DGTP + 0.0253397 DTTP + 0.000215957 Flavin adenine dinucleotide oxidized + 0.00650293 Fe2+ + 0.00756142 Fe3+ + 0.254849 L-Glutamine + 0.254849 L-Glutamate + 0.59329 Glycine + 0.208303 GTP + 47.0666 H2O + 0.0917461 L-Histidine + 0.281354 L-Isoleucine + 0.189029 Potassium + 0.436303 L-Leucine + 0.332324 L-Lysine + 0.148832 L-Methionine + 0.00840103 Magnesium + 0.000215957 5,10-Methylenetetrahydrofolate + 0.000669178 Mn2+ + 9.68419e-05 Menaquinol 8 + 0.00177318 Nicotinamide adenine dinucleotide + 0.000432883 Nicotinamide adenine dinucleotide phosphate + 0.179414 L-Phenylalanine + 0.214074 L-Proline + 0.000215957 Pyridoxal 5'-phosphate + 0.000215957 Riboflavin + 0.208977 L-Serine + 0.004201 Sulfate + 0.000215957 5,6,7,8-Tetrahydrofolate + 0.000215957 Thiamine diphosphate + 0.245675 L-Threonine + 0.0550478 L-Tryptophan + 0.133541 L-Tyrosine + 0.0968419 Undecaprenyl-diphospho-N-acetylmuramoyl-(N-acetylglucosamine)-L-ala-D-glu-meso-2,6-diaminopimeloyl-D-ala-D-ala + 0.139553 UTP + 0.409798 L-Valine + 0.000330231 Zinc => 52.2462 ADP + 52.2462 H+ + 52.242 Phosphate + 0.749462 Diphosphate  (cytosol)

6. 3 hydroxyacyl CoA dehydratase  3 hydroxydodecanoyl CoA
   (S)-3-Hydroxydodecanoyl-CoA <=> H2O + Trans Dodec 2 enoyl CoA  (cytosol)

7. Glutathione peroxidase
   Oxidized glutathione + 2 H2O <=> 2 Reduced glutathione + Hydrogen peroxide  (extracellular space)
   Genes: WP_057778724.1

8. 3 hydroxyacyl CoA dehydrogenase  acetoacetyl CoA
   Acetoacetyl-CoA + H+ + Nicotinamide adenine dinucleotide - reduced <=> Nicotinamide adenine dinucleotide + S 3 Hydroxybutyryl CoA  (cytosol)
   Genes: WP_057780384.1 or WP_057781759.1

9. 3 hydroxyacyl CoA dehydratase  3 hydroxybutanoyl CoA
   S 3 Hydroxybutyryl CoA <=> Crotonoyl-CoA + H2O  (cytosol)

10. Hydroxymethylglutaryl CoA synthase (ir), EC 2.3.3.10
   Acetoacetyl-CoA + Acetyl-CoA + H2O => Coenzyme A + H+ + Hydroxymethylglutaryl CoA  (cytosol)

11. Hydroxymethylglutaryl CoA reductase (ir), EC 1.1.1.34
   2 H+ + 2 Nicotinamide adenine dinucleotide phosphate - reduced + Hydroxymethylglutaryl CoA => Coenzyme A + 2 Nicotinamide adenine dinucleotide phosphate + R Mevalonate  (cytosol)
   Genes: WP_057782382.1

12. IMP cyclohydrolase, EC 3.5.4.10
   5-Formamido-1-(5-phospho-D-ribosyl)imidazole-4-carboxamide => H2O + IMP  (cytosol)
   Genes: WP_057781155.1

13. Acetohydroxy acid isomeroreductase, EC 1.1.1.86
   (S)-2-Acetolactate + H+ + Nicotinamide adenine dinucleotide phosphate - reduced => (R)-2,3-Dihydroxy-3-methylbutanoate + Nicotinamide adenine dinucleotide phosphate  (cytosol)
   Genes: WP_057781474.1

14. Nicotinate phosphoribosyltransferase
   Nicotinate D-ribonucleotide + Diphosphate <=> H+ + Nicotinate + 5-Phospho-alpha-D-ribose 1-diphosphate  (cytosol)
   Genes: WP_057781581.1

15. Phosphoglycerate kinase
   3-Phospho-D-glyceroyl phosphate + ADP <=> 3-Phospho-D-glycerate + ATP  (cytosol)
   Genes: WP_057781609.1

16. Phosphoglycerate mutase, EC 5.4.2.12
   3-Phospho-D-glycerate <=> D-Glycerate 2-phosphate  (cytosol)
   Genes: WP_057780503.1

17. Xylose isomerase, EC 5.3.1.5
   D-Fructose => D-Glucose  (cytosol)
   Genes: WP_057778974.1

18. L-alanine dehydrogenase, EC 1.4.1.1
   H+ + Nicotinamide adenine dinucleotide - reduced + Ammonium + Pyruvate => L-Alanine + H2O + Nicotinamide adenine dinucleotide  (cytosol)
   Genes: WP_057782877.1

19. Cystathionine g lyase
   H2O + L Cystathionine => 2-Oxobutanoate + L-Cysteine + Ammonium  (cytosol)
   Genes: WP_057778723.1

20. Cystathionine b lyase
   H2O + L Cystathionine => L-Homocysteine + Ammonium + Pyruvate  (cytosol)
   Genes: WP_057778723.1

21. Cystathionine b synthase
   L-Homocysteine + L-Serine => H2O + L Cystathionine  (cytosol)

Genes: WP_057782877.1, WP_057781428.1, WP_083495659.1, WP_057783295.1, WP_083495629.1, WP_057778723.1, WP_057778724.1, WP_057780384.1, WP_057781759.1, WP_057782382.1, WP_057781155.1, WP_057781474.1, WP_057781581.1, WP_057781609.1, WP_057780503.1, WP_057778974.1